Clusters of the STRING functional association network
Organism: Thermococcus kodakarensis KOD1

Mixed, incl. MFS transporter superfamily, and PEP-utilising enzyme, mobile domain: TK_RS12275, TK_RS12280, TK_RS00985, TK_RS01010, TK_RS01015, TK_RS01095, TK_RS01100, TK_RS01105, TK_RS01110, TK_RS01115, TK_RS08710, TK_RS08715, TK_RS08720, TK_RS08725, TK_RS08730, TK_RS09900, TK_RS09905, TK_RS09985, TK_RS09990
Mixed, incl. MFS transporter superfamily, and PEP-utilising enzyme, mobile domain: TK_RS12275, TK_RS12280, TK_RS00985, TK_RS01010, TK_RS01015, TK_RS08710, TK_RS08715, TK_RS08720, TK_RS08725, TK_RS08730, TK_RS09900, TK_RS09905, TK_RS09985, TK_RS09990
Mixed, incl. Transmembrane secretion effector, and PEP-utilising enzyme, mobile domain: TK_RS12275, TK_RS12280, TK_RS00985, TK_RS01010, TK_RS01015
Mixed, incl. EamA-like transporter family, and Glycoside hydrolase/deacetylase, beta/alpha-barrel: TK_RS08710, TK_RS08715, TK_RS08720, TK_RS08725, TK_RS08730
Mixed, incl. Methyltransferase type 11, and Major Facilitator Superfamily: TK_RS01095, TK_RS01100, TK_RS01105, TK_RS01110, TK_RS01115
Mixed, incl. Core-binding (CB) domain, and Ribonuclease M5-like, TOPRIM domain: xerA, TK_RS03845, sfsA, TK_RS03855, TK_RS03860, TK_RS03865
Mostly uncharacterized, incl. TSP type-3 repeat, and EamA-like transporter family: TK2174, TK_RS11695, TK_RS10935, TK_RS10940, TK_RS11700, TK_RS10950, TK_RS12150, TK_RS10960, TK_RS10965, TK_RS10970, TK_RS10975, TK_RS10985
Mixed, incl. TSP type-3 repeat, and Ribulose-phosphate binding barrel: TK_RS11695, TK_RS10935, TK_RS10940, TK_RS11700, TK_RS10950
Aminoacyl-tRNA synthetase: metG, cysS, tyrS, asnS, pheS, pheT, glyS, TK_RS04845, serS, thrS, argS, valS, gltX, leuS, TK_RS07740, hisS, alaS, TK_RS08020, ileS, trpS, TK_RS11570
Mostly uncharacterized, incl. EamA-like transporter family: TK_RS12150, TK_RS10960, TK_RS10965, TK_RS10970, TK_RS10975, TK_RS10985
Aminoacyl-tRNA synthetase: metG, cysS, tyrS, pheS, pheT, glyS, serS, thrS, argS, valS, gltX, leuS, hisS, ileS, trpS
Uncharacterized: TK_RS09955, TK_RS09960, TK_RS09965, TK_RS09970, TK_RS09975
Aminoacyl-tRNA synthetase, class Ia, anticodon-binding, and tRNA synthetase class II core domain (G, H, P, S and T): cysS, metG, serS, thrS, argS, valS, gltX, leuS, hisS, ileS, trpS
Bacterial Ig-like domain 14: TK_RS02620, TK_RS12005, TK_RS11880, TK_RS02625, TK_RS12105
Mostly uncharacterized, incl. SpoVT-AbrB domain superfamily, and Archaeal phage integrase: TK_RS11715, TK_RS01880, TK_RS01885, TK_RS01890, TK_RS01895, TK_RS01900, TK_RS01905, TK_RS01910, TK_RS01915, TK_RS01920, TK_RS01925, TK_RS01930, TK_RS01935, TK_RS01940, TK_RS01945, TK_RS01950, TK_RS01955, TK_RS01960, TK_RS01965, TK_RS01970, TK_RS01975, TK_RS01980, TK_RS01985, TK_RS01990, TK_RS01995, TK_RS02000, TK_RS02005, TK0407, TK_RS02010, TK_RS02015, TK_RS02955, TK_RS02960, TK_RS02965, TK_RS02970, TK_RS02975, TK_RS02980, TK_RS02985, TK_RS02990, TK_RS02995, TK_RS03000, TK_RS03005, TK_RS03010, TK_RS03015, TK_RS03020, TK_RS03025, TK_RS03030, TK_RS12020, TK_RS03035, TK1378
Mostly uncharacterized, incl. Archaeal phage integrase, and SpoVT / AbrB like domain: TK_RS11715, TK_RS01880, TK_RS01885, TK_RS01890, TK_RS01895, TK_RS01900, TK_RS01905, TK_RS01910, TK_RS01915, TK_RS01920, TK_RS01925, TK_RS01930, TK_RS01935, TK_RS01940, TK_RS01945, TK_RS01950, TK_RS01955, TK_RS01990, TK_RS01995, TK_RS02000, TK_RS02005, TK0407, TK_RS02010, TK_RS02015, TK_RS02955, TK_RS02960, TK_RS02965, TK_RS02970, TK_RS02975, TK_RS02980, TK_RS02985, TK_RS02990, TK_RS02995, TK_RS03000, TK_RS03005, TK_RS03010, TK_RS03015, TK_RS03020, TK_RS03025, TK_RS03030, TK_RS12020, TK_RS03035, TK1378
Mixed, incl. SpoVT / AbrB like domain, and Archaeal phage integrase: TK_RS11715, TK_RS01880, TK_RS01885, TK_RS01890, TK_RS01895, TK_RS01900, TK_RS01905, TK_RS01910, TK_RS01915, TK_RS01920, TK_RS01925, TK_RS01930, TK_RS01935, TK_RS01940, TK_RS01945, TK_RS01950, TK_RS01955, TK_RS01990, TK_RS01995, TK_RS02000, TK_RS02005, TK0407, TK_RS02010, TK_RS02015, TK1378
Mostly uncharacterized, incl. T26-6p, C-terminal, and Carboxypeptidase-like, regulatory domain superfamily: TK_RS01895, TK_RS01900, TK_RS01905, TK_RS01910, TK_RS01915, TK_RS01920, TK_RS01925, TK_RS01930, TK_RS01935, TK_RS01940, TK_RS01945, TK_RS01950, TK_RS01955
Transmembrane: TK_RS01915, TK_RS01920, TK_RS01925, TK_RS01930, TK_RS01935, TK_RS01940
Aminoacyl-tRNA synthetase, class Ia, anticodon-binding: metG, argS, gltX, leuS, ileS
Mixed, incl. Archaeal phage integrase, and Uncharacterised conserved protein UCP019240, SpoVT/AbrB-related: TK_RS11715, TK0407, TK_RS02010, TK_RS02015, TK1378
Mostly uncharacterized, incl. T26-6p, C-terminal, and Carboxypeptidase-like, regulatory domain superfamily: TK_RS02955, TK_RS02960, TK_RS02965, TK_RS02970, TK_RS02975, TK_RS02980, TK_RS02985, TK_RS02990, TK_RS02995, TK_RS03000, TK_RS03005, TK_RS03010, TK_RS03015, TK_RS03020, TK_RS03025
Transmembrane: TK_RS02980, TK_RS02985, TK_RS02990, TK_RS02995, TK_RS03000, TK_RS03005
Mixed, incl. AAA+ ATPase domain: TK_RS02955, TK_RS02960, TK_RS02965, TK_RS02970, TK_RS02975
Mostly uncharacterized, incl. Uncharacterised conserved protein UCP019240, SpoVT/AbrB-related: TK_RS01960, TK_RS01965, TK_RS01970, TK_RS01975, TK_RS01980, TK_RS01985
Mostly uncharacterized, incl. DprA, winged helix domain, and tRNA (adenine) methyltransferase activity: TK_RS02020, TK_RS12185, TK_RS02030, TK_RS02035, TK_RS02040, TK_RS02045, TK_RS02050, TK_RS02055, TK_RS02060, TK_RS02065, TK_RS02070, TK0421, trm10, TK_RS05255, TK_RS05260, TK_RS05265
Mixed, incl. DprA, winged helix domain, and MFS transporter superfamily: TK_RS02020, TK_RS12185, TK_RS02030, TK_RS02035, TK_RS02040, TK_RS02045, TK_RS02050, TK_RS02055, TK_RS02060
Mostly uncharacterized, incl. DprA, winged helix domain: TK_RS02855, TK_RS02860, TK_RS02865, TK_RS02870, TK_RS02875, TK_RS02885, TK_RS02890, TK_RS02895, TK_RS02900, TK_RS02905
Uncharacterized: TK_RS02885, TK_RS02890, TK_RS02895, TK_RS02900, TK_RS02905
Mixed, incl. DprA, winged helix domain: TK_RS02855, TK_RS02860, TK_RS02865, TK_RS02870, TK_RS02875
Mostly uncharacterized, incl. SpoVT / AbrB like domain: TK_RS12045, TK_RS06770, TK_RS06775, TK_RS06780, TK_RS06785, TK_RS06790, TK_RS06795, TK_RS06800, TK_RS06805, TK_RS06810
Uncharacterized: TK_RS06770, TK_RS06775, TK_RS06780, TK_RS06790, TK_RS06805
Mostly uncharacterized, incl. Peptidase S8, subtilisin, His-active site, and Concanavalin A-like lectin/glucanases superfamily: TK_RS11780, TK_RS00390, TK_RS00395, TK_RS11950, TK_RS00400, TK_RS00405, TK_RS00410, TK_RS00415, TK_RS00420, TK_RS00425, TK_RS00430, TK_RS00435, TK_RS11620, TK_RS00445, TK_RS00450, TK_RS00455, TK_RS00460, TK_RS11960, TK_RS00470, TK_RS11965, TK_RS00480, TK_RS00485, TK_RS00490, TK_RS00495, TK_RS11970, TK_RS00500, TK_RS00505, TK_RS00510, TK0105
Mostly uncharacterized, incl. Peptidase S8, subtilisin, His-active site, and Concanavalin A-like lectin/glucanases superfamily: TK_RS11780, TK_RS00390, TK_RS00395, TK_RS11950, TK_RS00400, TK_RS00405, TK_RS00410, TK_RS00415, TK_RS00420, TK_RS00425, TK_RS00430, TK_RS00435, TK_RS11620, TK_RS00445, TK_RS00450, TK_RS00455, TK_RS00460, TK_RS11960
Mostly uncharacterized, incl. Peptidase S8, subtilisin, His-active site: TK_RS00390, TK_RS00395, TK_RS11950, TK_RS00400, TK_RS00405, TK_RS00410, TK_RS00415
Mixed, incl. Bacterial regulatory protein, arsR family, and P-loop containing nucleoside triphosphate hydrolase: TK_RS00430, TK_RS00435, TK_RS11620, TK_RS00445, TK_RS00450
Mostly uncharacterized, incl. Integrase-like, catalytic domain superfamily: TK_RS11965, TK_RS00480, TK_RS00485, TK_RS00490, TK_RS00495, TK_RS11970, TK_RS00500, TK_RS00505, TK_RS00510, TK0105
Uncharacterized: TK_RS00490, TK_RS00495, TK_RS11970, TK_RS00500, TK_RS00505
Coiled coil, and Transmembrane: TK_RS06815, TK_RS06820, TK_RS06825, TK_RS06830, TK_RS06835
Mixed, incl. Protein of unknown function DUF2283, and PIN family, putative toxin-antitoxin system toxin component: TK0919, TK_RS04535, TK_RS04545, TK_RS04550, TK_RS04555
